L-lysine degradation via saccharopine pathway in Rhodanobacter denitrificans

Class: Amino-acid degradation. Proteins placed by automatic annotation (unreviewed entries).

Sub-pathway: glutaryl-CoA from L-lysine
Step 6 of 6: dihydrolipoyllysine-residue succinyltransferase (EC 2.3.1.61). Genes: R2APBS1_1494 (M4ND70), DEO45_08460 (A0A368KDU9)
  N(6)-[(R)-dihydrolipoyl]-L-lysyl-[protein] + succinyl-CoA = N(6)-[(R)-S(8)-succinyldihydrolipoyl]-L-lysyl-[protein] + CoA [RHEA:15213]
